Glycerolipid metabolism - Turicibacter bilis
KEGG pathway tbb00561
Organism: Turicibacter bilis (Prokaryotes > Bacteria > other Bacillota > Turicibacter)
Derived from the reference map by orthology, which does not show that the pathway is active here.
Class: Metabolism > Lipid metabolism

[Reactions]
1-Acyl-sn-glycerol 3-phosphate => Phosphatidate. Phosphatidate + CoA <=> 1-Acyl-sn-glycerol 3-phosphate + Acyl-CoA (R02241, EC 2.3.1.51). Catalysed by 1-acyl-sn-glycerol-3-phosphate acyltransferase: J0J69_04495.
Glycerol => sn-Glycerol 3-phosphate. ATP + Glycerol <=> ADP + sn-Glycerol 3-phosphate (R00847, EC 2.7.1.30). Catalysed by glycerol kinase: glpK (J0J69_12290).
Acyl phosphate + sn-Glycerol 3-phosphate => 1-Acyl-sn-glycerol 3-phosphate. Acyl phosphate + sn-Glycerol 3-phosphate <=> 1-Acyl-sn-glycerol 3-phosphate + Orthophosphate (R12241, EC 2.3.1.275). Catalysed by acyl phosphate:glycerol-3-phosphate acyltransferase: plsY (J0J69_12960).
1,2-Diacyl-sn-glycerol => 3-D-Glucosyl-1,2-diacylglycerol. UDP-glucose + 1,2-Diacyl-sn-glycerol <=> UDP + 3-D-Glucosyl-1,2-diacylglycerol (R02689, EC 2.4.1.315). Catalysed by processive 1,2-diacylglycerol beta-glucosyltransferase: J0J69_10505.
3-D-Glucosyl-1,2-diacylglycerol => Diglucosyldiacylglycerol. 3-D-Glucosyl-1,2-diacylglycerol + UDP-glucose <=> Diglucosyldiacylglycerol + UDP (R04377, EC 2.4.1.315). Catalysed by processive 1,2-diacylglycerol beta-glucosyltransferase: J0J69_10505.
Diglucosyldiacylglycerol => Glycerophosphoglycoglycerolipid. Phosphatidylglycerol + Diglucosyldiacylglycerol <=> 1,2-Diacyl-sn-glycerol + Glycerophosphoglycoglycerolipid (R05081, EC 2.7.8.20). Catalysed by lipoteichoic acid synthase: J0J69_13180.
Digalactosyl-diacylglycerol => 1,2-Diacyl-3-beta-D-galactosyl-sn-glycerol. Digalactosyl-diacylglycerol + H2O <=> 1,2-Diacyl-3-beta-D-galactosyl-sn-glycerol + D-Galactose (R04470, EC 3.2.1.22). Catalysed by alpha-galactosidase: J0J69_11035, J0J69_12200.
alpha-Kojibiosyldiacylglycerol => Glycerophosphoglycoglycerolipid. Phosphatidylglycerol + alpha-Kojibiosyldiacylglycerol <=> 1,2-Diacyl-sn-glycerol + Glycerophosphoglycoglycerolipid (R10849, EC 2.7.8.20). Catalysed by lipoteichoic acid synthase: J0J69_13180.
D-Glycerate => 2-Phospho-D-glycerate. D-Glycerate + ATP <=> 2-Phospho-D-glycerate + ADP (R08572, EC 2.7.1.165). Catalysed by glycerate 2-kinase: J0J69_00150.
Acyl-[acyl-carrier protein] => Acyl phosphate. Acyl-[acyl-carrier protein] + Orthophosphate <=> Acyl phosphate + Acyl-carrier protein (R12240, EC 2.3.1.274). Catalysed by phosphate acyltransferase: plsX (J0J69_04125).

[Compounds on the reference map, across all species]
UDP-glucose; Acyl-CoA; sn-Glycerol 3-phosphate; D-Glucose 1-phosphate; Glycerone phosphate; Glycerol; Fatty acid; Acyl-[acyl-carrier protein]; Glycerone; 3-Phospho-D-glycerate; D-Glycerate; Phosphatidate; Triacylglycerol; D-Glyceraldehyde; 2-Phospho-D-glycerate; 1,2-Diacyl-sn-glycerol; 1-Acyl-sn-glycerol 3-phosphate; 3-Hydroxypropanal; 1-Acylglycerol; Acyl phosphate; Propane-1,3-diol; 1,2-Diacyl-3-beta-D-galactosyl-sn-glycerol; 3-D-Glucosyl-1,2-diacylglycerol; 2-Acyl-3-O-(beta-D-galactosyl)-sn-glycerol; 1,2-Diacyl-3-[3-(alpha-D-N-acetylneuraminyl)-beta-D-galactosyl]-sn-glycerol; 3-beta-D-Galactosyl-sn-glycerol; Digalactosyl-diacylglycerol; Acyl1-monogalactosyl-diacylglycerol; Diglucosyldiacylglycerol; Glycerophosphoglycoglycerolipid; Lipoteichoic acid; 1,2-Diacyl-3-alpha-D-glucosyl-sn-glycerol; alpha-Kojibiosyldiacylglycerol; UDP-6-sulfoquinovose; Sulfoquinovosyldiacylglycerol; Glycerophosphoglycoglycerolipid; Lipoteichoic acid; 1,2-Diacyl-3-O-[beta-D-galactosyl-(1->6)-beta-D-galactosyl]-sn-glycerol

[Related pathways]
Glycolysis / Gluconeogenesis; Glycerophospholipid metabolism
